Organism: Magnolia biondii
Source: MapMan bin assignment (PLAZA 5.0)

Genes assigned to this bin (2):
- MBI01_g16594_MAGBIO
- MBI04_g12187_MAGBIO

MapMan bin: Multi-process regulation > circadian clock system > evening element regulation > Evening Complex (EC) > component ELF3
Identifier: 27.1.6.3.2
Parent bin: Multi-process regulation > circadian clock system > evening element regulation > Evening Complex (EC)
